1389922.10 (emmamglass/ProbioticsAndWomensHealth), a genome-scale metabolic model of Achromobacter mucicolens: subsystems with one or two reactions
The model file names no subsystems; reactions are grouped by the subsystem or pathway that their identifiers have in BiGG, VMH, KEGG or MetaCyc, so a group may be only a fragment of its pathway.
Identifiers like achb:DVB37_01920 are KEGG genes, often of other species, which seem to stand in for this genome's matching genes.

acetyl-CoA fermentation to butanoate II
1. (S)-3-Hydroxybutanoyl-CoA:NADP+ oxidoreductase (rxn03861_c), EC 1.1.1.157, 1.1.1.36
   3-Hydroxybutanoyl-CoA + NADP <=> NADPH + Acetoacetyl-CoA + H+  (cytosol)
   Genes: achb:DVB37_01920 or achb:DVB37_09675 or ais:BUW96_23170

Retinol metabolism
1. Retinol Dehydrogenase (rxn32074_c), EC 1.1.1.1, 1.1.1.105
   Retinol + NAD <=> Retinal + NADH + H+  (cytosol)
   Genes: achr:C2U31_20215 or cac:CA_C3375 or put:PT7_1590 or axo:NH44784_019071 or achb:DVB37_13060 or thl:TEH_10190 or lil:LA_0325 or rpa:RPA2018 or nen:NCHU2750_03280 or axy:AXYL_05019 or reh:H16_B1699 or adn:Alide_3464 or bgl:bglu_2g14850 or smd:Smed_2128 or sli:Slin_4200 or nzo:SAMEA4504057_0298

Biosynthesis of ansamycins
1. 1-deoxy-1-imino-D-erythrose 4-phosphate synthase (rxn38499_c), EC 2.2.1.1
   ribose-5-phosphate + Aminofructose 6-phosphate <=> Iminoerythrose 4-phosphate + Sedoheptulose7-phosphate  (cytosol)
   Genes: ais:BUW96_13280 or apv:Apar_0129 or axy:AXYL_04857 or axy:AXYL_05117

pyruvate fermentation to acetate and lactate I
1. Pyruvate Dehydrogenase (rxn30418_c), EC 1.2.1.-, 1.2.1.M10, 1.2.4.1
   NAD + CoA + Pyruvate <=> NADH + CO2 + Acetyl-CoA  (cytosol)
   Genes: axy:AXYL_05935 or axn:AX27061_2411 or ais:BUW96_06995 or achb:DVB37_09960 or asw:CVS48_27800 or axy:AXYL_01638 or achb:DVB37_10305 or axn:AX27061_2410 or ais:BUW96_28370

superpathway of cytosolic glycolysis (plants), pyruvate dehydrogenase and TCA cycle
1. 2-Oxoglutarate dehydrogenase complex (rxn17745_c), EC 1.2.1.M9, 1.2.4.2, 1.8.1.4
   NAD + CoA + 2-Oxoglutarate <=> Succinyl-CoA + NADH + CO2  (cytosol)
   Genes: axy:AXYL_05935 or ais:BUW96_06995 or achb:DVB37_09960 or asw:CVS48_27800 or ais:BUW96_18185 or achb:DVB37_10305 or axy:AXYL_01646

beta-alanine biosynthesis II
1. Propionate--Coa Ligase (rxn28089_c), EC 6.2.1.1, 6.2.1.17
   ATP + CoA + Propionate => Propionyl-CoA + PPi + AMP + H+  (cytosol)
   Genes: msv:Mesil_1587 or ais:BUW96_18325 or ais:BUW96_18505 or abq:ABAZ39_24685 or asw:CVS48_10110 or azz:DEW08_02685 or axy:AXYL_02409 or azl:AZL_a02490 or asw:CVS48_28165

Carbon fixation pathways in prokaryotes
1. Succinyl-Coa:Malate Coa-Transferase (rxn00286_c), EC 2.8.3.-, 2.8.3.22
   L-Malate + Succinyl-CoA <=> Malyl-CoA + Succinate  (cytosol)
   Genes: cag:Cagg_1330 or cag:Cagg_1331 or rrs:RoseRS_4175
2. Propanoyl-Coa:Nadp+ 2-Oxidoreductase, Nucleus (rxn35427_c), EC 1.3.1.-, 1.3.1.84
   NADP + Propionyl-CoA <=> NADPH + H+ + Acrylyl-CoA  (cytosol)
   Genes: ccx:COCOR_03605 or axy:AXYL_05837 or niy:FQ775_13560

unsaturated, even numbered fatty acid beta-oxidation
1. Atech2 (rxn32636_c), EC 4.2.1.119, 4.2.1.17, 4.2.1.55
   3-Hydroxybutanoyl-CoA <=> H2O + Crotonyl-CoA  (cytosol)
   Genes: adt:APT56_02310 or ais:BUW96_21275 or achb:DVB37_18355 or achb:DVB37_24445 or dex:HWD60_13890 or lyg:C1N55_15560 or achb:DVB37_01735 or bof:FQV39_29890 or serm:CLM71_14985 or bhz:ACR54_00600 or asw:CVS48_23380 or axy:AXYL_04413 or mcht:MCHIJ_42380

molybdenum cofactor biosynthesis
1. ATP:molybdopterin adenylyltransferase (rxn16574_c), EC 2.7.7.75
   Molybdopterin + ATP <=> 5'-O-{[({[(5aR,8R,9aR)-2-amino-4-oxo-6-sulfanyl-7-sulfido-3,5,5a,8,9a,10-hexahydro-4H-pyrano[3,2-g]pteridin-8-yl]methoxy}phosphinato)oxy]phosphinato}adenosine + PPi  (cytosol)
   Genes: bbay:A4V04_07180 or axy:AXYL_05097 or asw:CVS48_12855 or rpne:NCTC8284_03738
2. Adenylyl-Molybdopterin:Molybdate Molybdate Transferase (Amp-Forming) (rxn16583_c), EC 2.10.1.1
   Molybdate + 5'-O-{[({[(5aR,8R,9aR)-2-amino-4-oxo-6-sulfanyl-7-sulfido-3,5,5a,8,9a,10-hexahydro-4H-pyrano[3,2-g]pteridin-8-yl]methoxy}phosphinato)oxy]phosphinato}adenosine + H+ <=> Mo-molybdopterin + H2O + AMP  (cytosol)
   Genes: iva:Isova_2221 or achb:DVB37_21885 or lxl:KDY119_02433 or suld:B5M07_13940 or aai:AARI_04680 or dde:Dde_3228 or jaz:YQ44_04480

Aminoacyl-tRNA biosynthesis
1. Glu-Trna(Gln):L-Glutamine Amido-Ligase(Adp-Forming) (rxn10534_c), EC 6.3.5.7
   Glu-tRNA(Gln) + H2O + ATP + L-Glutamine <=> Gln-tRNA(Gln) + ADP + Phosphate + L-Glutamate + H+  (cytosol)
   Genes: rsp:RSP_3369 or achb:DVB37_27005 or axy:AXYL_06167 or achb:DVB37_24195 or ais:BUW96_24110 or axy:AXYL_06168 or adt:APT56_15025 or axy:AXYL_00561
2. Asp-tRNA(Asn):L-glutamine amido-ligase (ADP-forming) (rxn11595_c), EC 6.3.5.6
   Asn-tRNA(Asn) + ADP + Phosphate + L-Glutamate + 2 H+ <=> Asp-tRNA(Asn) + H2O + ATP + L-Glutamine  (cytosol)
   Genes: rsp:RSP_3369 or achb:DVB37_27005 or axy:AXYL_06167 or achb:DVB37_24195 or ais:BUW96_24110 or axy:AXYL_06168 or adt:APT56_15025 or axy:AXYL_00561

N-Glycan biosynthesis
1. GDPmannose:dolichyl-phosphate O-beta-D-mannosyltransferase (rxn05918_c), EC 2.4.1.83
   Dolichyl phosphate + H+ + GDP-mannose <=> Dolichyl phosphate D-mannose + GDP  (cytosol)
   Genes: mag:amb1082 or mtem:GCE86_10880 or now:GBF35_17605 or actw:F7P10_16230 or dou:BMF77_03078 or pff:PFLUOLIPICF715940

S-methyl-5'-thioadenosine degradation III
1. S-Methyl-5'-Thioadenosine Amidohydrolase (rxn16503_c), EC 3.5.4.31
   H2O + H+ + 5-Methylthioadenosine <=> 5'-Deoxy-5'-methylthioinosine + NH3  (cytosol)
   Genes: thf:MA03_02075

4-hydroxyphenylacetate degradation
1. 4-Hydroxy-2-Oxo-Heptandioate Succinate Semialdehyde-Lyase (Pyruvate-Forming) (rxn01202_c), EC 4.1.2.-, 4.1.2.52
   4-Hydroxy-2-ketopimelate <=> Pyruvate + 4-Oxobutanoate  (cytosol)
   Genes: bhz:ACR54_00808 or cti:RALTA_B1087 or asw:CVS48_21125 or achb:DVB37_16890

Bisphenol degradation
1. 2,4'-dihydroxyacetophenone oxidoreductase (C-C-bond-cleaving) (rxn00968_c), EC 1.13.11.41
   Resacetophenone + O2 => 4-Hydroxybenzoate + Formate + 2 H+  (cytosol)
   Genes: achb:DVB37_15655

Kdo transfer to lipid IVA III (Chlamydia)
1. Cmp-3-Deoxy-D-Manno-Oct-2-Ulosonate:(Kdo)2-Lipid Iva 3-Deoxy-D-Manno-Oct-2-Ulosonate Transferase [(2->8) Glycosidic Bond-Forming] (rxn16607_c), EC 2.4.99.14
   CMP-KDO + kdo2-lipid iva <=> Kdo3-lipid IVA + CMP + H+  (cytosol)
   Genes: hor:Hore_18890 or axx:ERS451415_06021 or hhl:Halha_2401

Atrazine degradation
1. biuret amidohydrolase (rxn03849_c), EC 3.5.1.84
   Biuret + H2O => NH3 + Allophanate  (cytosol)
   Genes: achb:DVB37_18575

cyanate degradation
1. Carbonic acid hydro-lyase (rxn37640_c), EC 4.2.1.1
   H+ + H2CO3 <=> H2O + CO2  (cytosol)
   Genes: ais:BUW96_04925 or boz:DBV39_12520 or achb:DVB37_25645 or mrm:A7982_13556 or sur:STAUR_2177 or alg:AQULUS_11450

Biosynthesis of type II polyketide backbone
1. R09265 (rxn16125_c), EC 4.2.1.-
   7,9,12-Octaketide intermediate 2 <=> 7,9,12-Octaketide intermediate 3 + 2 H2O  (cytosol)
   Genes: ssyi:EKG83_32185

superpathway of seleno-compound metabolism
1. O3-Acetyl-L-serine acetate-lyase (adding hydrogen sulfide) (rxn35480_c), EC 2.5.1.47
   O-Acetyl-L-serine + Selenide <=> Selenocysteine + Acetate  (cytosol)
   Genes: pfla:Pflav_073950 or salo:EF888_15515

enterobacterial common antigen biosynthesis
1. Udp-N-Acetyl-D-Glucosamine:Undecaprenyl-Phosphate N-Acetyl-D-Glucosamine Phosphotransferase (rxn08040_c), EC 2.7.8.33
   UDP-N-acetylglucosamine + Undecaprenylphosphate <=> Undecaprenyl diphospho N-acetyl-glucosamine + UMP  (cytosol)
   Genes: ffa:FFWV33_16615 or pnr:AT302_04450 or nmv:NITMOv2_3485

Steroid degradation
1. Androsta-1,4-Diene-3,17-Dione,Nadh:Oxygen Oxidoreductase (9Alpha-Hydroxylating) (rxn16701_c), EC 1.14.13.142
   1,4-Androstadiene-3,17-dione + NADH + O2 + H+ => 9alpha-Hydroxyandrosta-1,4-diene-3,17-dione + H2O + NAD  (cytosol)
   Genes: mauu:NCTC10437_03926
2. 3-Hydroxy-9,10-Secoandrosta-1,3,5(10)-Triene-9,17-Dione,Fmnh2:Oxygen Oxidoreductase (rxn16660_c), EC 1.14.14.12
   3-HSA + O2 + FMNH2 => 3,4-Dihydroxy-9,10-secoandrosta-1,3,5(10)-triene-9,17-dione + H2O + FMN  (cytosol)
   Genes: azl:AZL_a11160

lactose degradation II
1. 3-Ketolactose Hydrolase (rxn38162_c), EC 3.2.1.23
   3-Ketolactose + H2O <=> 3-Keto-beta-D-galactose + beta-D-Glucose  (cytosol)
   Genes: kpnk:BN49_2708

D-Arginine and D-ornithine metabolism
1. D-Arginine:2-oxoglutarate aminotransferase (rxn06281_c), EC 2.6.1.21
   D-Arginine + 2-Oxo acid <=> 2-Oxo-5-guanidinopentanoate + D-Amino acid  (cytosol)
   Genes: axy:AXYL_06268
2. D-Ornithine:2-oxoglutarate aminotransferase (rxn06168_c), EC 2.6.1.21
   D-Ornithine + 2-Oxo acid <=> 2-Oxo-5-aminovalerate + D-Amino acid  (cytosol)
   Genes: axy:AXYL_06268

sulfide oxidation III (persulfide dioxygenase)
1. S-sulfanylglutathione:oxygen oxidoreductase (rxn14050_c), EC 1.13.11.18
   S-Sulfanylglutathione + H2O + O2 => GSH + H+ + Sulfite  (cytosol)
   Genes: cuh:BJN34_19340

glycerol degradation V
1. Phosphoenolpyruvate:glycerone phosphotransferase (rxn00745_c), EC 2.7.1.121
   Phosphoenolpyruvate + Glycerone => Pyruvate + Glycerone-phosphate  (cytosol)
   Genes: arca:HC352_05765

benzoyl-CoA degradation I (aerobic)
1. Benzoyl-Coa,Nadph:Oxygen Oxidoreductase (2,3-Hydroxylating) (rxn16399_c), EC 1.14.12.21, 1.14.13.208
   Benzoyl-CoA + NADPH + O2 + H+ => 2,3-Dihydro-2,3-dihydroxybenzoyl-CoA + H2O + NADP  (cytosol)
   Genes: asw:CVS48_13540 or ais:BUW96_13980

Penicillin and cephalosporin biosynthesis
1. rxn03615 (rxn03615_c)
   7a-Hydroxy-o-carbamoyl-deacetylcephalosporin C + S-Adenosyl-L-methionine <=> Cephamycin C + S-Adenosyl-homocysteine + H+  (cytosol)
   Genes: psuu:Psuf_059730
2. Penicillin amidohydrolase (rxn06112_c), EC 3.5.1.11
   Penam + H2O <=> 6-Aminopenicillanate + Carboxylic acid  (cytosol)
   Genes: asw:CVS48_28925

citrate lyase activation
1. Atp:3'-Dephospho-Coa 5-Triphosphoribosyltransferase (rxn09320_c), EC 2.4.2.52, 2.7.8.25
   ATP + Dephospho-CoA <=> 2'-(5''-triphosphoribosyl)-3'-dephospho-CoA + Adenine  (cytosol)
   Genes: auh:AWM75_07060

L-idonate degradation
1. L-Idonate:NADP oxidoreductase (rxn03954_c), EC 1.1.1.128, 1.1.1.264
   L-Idonate + NADP <=> 5-Dehydrogluconate + NADPH + H+  (cytosol)
   Genes: achb:DVB37_02205

base-degraded thiamine salvage
1. 4-amino-5-aminomethyl-2-methylpyrimidine aminohydrolase (rxn16839_c), EC 3.5.99.2
   NH3 + Toxopyrimidine => (4-amino-2-methylpyrimidin-5-yl)methanaminium + H2O + H+  (cytosol)
   Genes: ais:BUW96_24310

Biosynthesis of vancomycin group antibiotics
1. rxn04476 (rxn04476_c)
   dTDP-3-amino-2,3,6-trideoxy-D-threo-hexopyranos-4-ulose + S-Adenosyl-L-methionine => dTDP-3-amino-2,3,6-trideoxy-C-methyl-D-erythro-hexopyranos-4-ulose + S-Adenosyl-homocysteine + H+  (cytosol)
   Genes: sesp:BN6_58950

Biosynthesis of siderophore group nonribosomal peptides
1. Isochorismate Pyruvate-Lyase (Salicylate-Forming) (rxn04454_c), EC 4.2.99.21
   Isochorismate => Pyruvate + SALC  (cytosol)
   Genes: achb:DVB37_25365
2. Isochorismate pyruvate-hydrolase (rxn02177_c), EC 3.3.2.1
   H2O + Isochorismate <=> 2,3-Dihydroxy-2,3-dihydrobenzoate + Pyruvate  (cytosol)
   Genes: pchi:PC41400_19015

DDT degradation
1. rxn03772 (rxn03772_c)
   DDE + O2 => 1,1-Dichloro-2-(dihydroxy-4'-chlorophenyl)-2-(4'- chlorophenyl)ethylene  (cytosol)
   Genes: bxb:DR64_8609

superpathway of (Kdo)2-lipid A biosynthesis
1. D-Arabinose-5-Phosphate Aldose-Ketose-Isomerase (rxn32044_c), EC 5.3.1.13
   D-Ribulose5-phosphate <=> D-Arabinose5-phosphate  (cytosol)
   Genes: axy:AXYL_06137

poly(ribitol phosphate) wall teichoic acid biosynthesis I (B. subtilis)
1. Udp-N-Acetyl-D-Mannosamine:N-Acetyl-Beta-D-Glucosaminyldiphosphoundecaprenol Beta-1,4-N-Acetylmannosaminyltransferase (rxn03852_c), EC 2.4.1.187
   Undecaprenyl diphospho N-acetyl-glucosamine + UDP-N-acetyl-D-mannosamine <=> N-Acetyl-beta-D-mannosaminyl-1,4-N-acetyl-D- glucosaminyldiphosphoundecaprenol + UDP  (cytosol)

L-lysine biosynthesis I
1. L-Aspartate-4-Semialdehyde Hydro-Lyase (Adding Pyruvate And Cyclizing) (rxn01644_c), EC 4.2.1.52
   Pyruvate + L-Aspartate4-semialdehyde => Dihydrodipicolinate + 2 H2O + H+  (cytosol)

rubber biosynthesis
1. Farnesyl Diphosphate:Isopentenyl Diphosphate Farnesyl Cistransferase (rxn03843_c), EC 2.5.1.-
   Isopentenyldiphosphate + Farnesyldiphosphate => trans,trans,cis-Geranylgeranyl diphosphate + PPi + H+  (cytosol)

L-leucine degradation I
1. 4-Methyl-2-Oxopentanoate:Nad+ Oxidoreductase (Coa-Mehtylpropanoylating) (rxn01207_c), EC 1.2.1.25
   NAD + CoA + 4MOP <=> Isovaleryl-CoA + NADH + CO2  (cytosol)

iron reduction and absorption
1. RXN-9458.ce (rxn25583_c)
   2 Fe2+ [extracellular] <=> 2 Fe2+ [cytosol]

assimilatory sulfate reduction II
1. SULFITE-REDUCTASE-FERREDOXIN-RXN (rxn27266_c), EC 1.8.7.1
   3 H2O + H2S + 6 Oxidized-ferredoxins <=> 6 H+ + Sulfite + 6 Reduced-ferredoxins  (cytosol)

nitrite-dependent anaerobic methane oxidation
1. R09996 (rxn16842_c)
   2 NO <=> O2 + N2  (cytosol)